Aminobenzoate degradation - Pulveribacter suum
KEGG pathway melm00627
Organism: Pulveribacter suum (Prokaryotes > Bacteria > Betaproteobacteria > Pulveribacter)
Projected from a reference pathway through KEGG orthologs, so not all of it need apply to this organism.
Class: Metabolism > Xenobiotics biodegradation and metabolism

Reactions:
Benzoyl phosphate => Benzoate. Benzoyl phosphate + H2O <=> Benzoate + Orthophosphate (R01421, EC 3.6.1.7). Catalysed by acylphosphatase: C7H73_01705.
Phenol => 4-Hydroxybenzoate. 4-Hydroxybenzoate <=> Phenol + CO2 (R01238, EC 4.1.1.61). Catalysed by flavin prenyltransferase: C7H73_06080.
Crotonoyl-CoA => (S)-3-Hydroxybutanoyl-CoA. (S)-3-Hydroxybutanoyl-CoA <=> Crotonoyl-CoA + H2O (R03026, EC 4.2.1.17). Catalysed by enoyl-CoA hydratase: C7H73_04440.
Benzonitrile => Benzoate. Benzonitrile + 2 H2O <=> Benzoate + Ammonia (R05591, EC 3.5.5.1). Catalysed by nitrilase: C7H73_01480.
